Organism: Chromochloris zofingiensis
Source: CzofingiensisCyc enzyme list, placed on PMN pathways by enzyme name (computationally predicted pathway/genome database)

Reaction steps:
1. S-methyl-5'-thioadenosine + H2O => 5-(methylsulfanyl)-D-ribose + adenine (EC 3.2.2.9, 3.2.2.16)
   no enzyme is linked to this step in the database
2. ATP + 5-(methylsulfanyl)-D-ribose => H+ + ADP + S-methyl-5-thio-α-D-ribose 1-phosphate (EC 2.7.1.100)
   enzyme: MTR kinase, encoded by Cz10g03140, Cz04g06040

Genes (2): Cz10g03140, Cz04g06040

The pathway described above is: S-methyl-5'-thioadenosine degradation I

Identifier: PWY-6754
Pathway class: S-methyl-5'-thioadenosine Degradation
Part of: L-methionine salvage cycle I (bacteria and plants); L-methionine salvage cycle II (plants)
Linked pathways: S-methyl-5'-thioadenosine -> spermine biosynthesis -> spermidine biosynthesis I
Evidence in the reference record: experimental
References: PMID 15557090

Summary (from the reference record of this pathway):
General Background S-methyl-5'-thioadenosine (MTA) is a side product in the biosynthesis of several important compounds. An important case is polyamine synthesis, where L-methionine is consumed through the utilization of S-adenosyl-L-methionine (SAM) in a reaction that releases MTA (see the pathway superpathway of polyamine biosynthesis II). MTA is a strong inhibitor of polyamine biosynthesis and transmethylation reactions, and its concentration needs to be tightly regulated. Another example is found in the pathogen Pseudomonas aeruginosa, where MTA is a by product in the synthesis of the autoinducer compounds PAI-1 and PAI-2 (see autoinducer AI-1 biosynthesis). To ensure that the pathways that produce MTA as a byproduct are not blocked, the organism must remove this compound. The most common way of achieving it is through the methionine salvage pathway, in which MTA is recycled through a series of reactions back to AMP and L-methionine. While the methionine salvage pathway is widely conserved, its initial steps, converting MTA to S-methyl-5-thio-α-D-ribose 1-phosphate, differ among microorganisms and plants (such as the bacteria Klebsiella pneumoniae [PMID 8694776] and Bacillus subtilis [PMID 12022921]), protozoans (such as Giardia intestinalis and Plasmodium falciparum [PMID 2854458]) and mammalian cells. The different routes employed by these organisms are described in the different pathways under S-methyl-5'-thioadenosine Degradation. About This Pathway This pathway is found mostly in bacteria and plants. In it MTA is degraded to S-methyl-5-thio-α-D-ribose 1-phosphate (MTRP) in two steps; MTA is initially cleaved to adenine and S-methyl-5-thio-D-ribose (MTR) by 5'-methylthioadenosine nucleosidase, followed by phosphorylation of MTR to MTRP by 5'-methylthioribose kinase.
